Organism: Psychrobacter fozii. Proteins placed by automatic annotation (unreviewed entries).

Sub-pathway: protein N(6)-(lipoyl)lysine from lipoate
Step 1 of 2: lipoate--protein ligase (EC 6.3.1.20). Genes: DFP82_101271 (A0A2V4VPV0)
  L-lysyl-[lipoyl-carrier protein] + (R)-lipoate + ATP = N(6)-[(R)-lipoyl]-L-lysyl-[lipoyl-carrier protein] + AMP + diphosphate + H(+) [RHEA:49288]

Pathway: protein lipoylation via exogenous pathway (protein modification) in Psychrobacter fozii.
